# Peptidoglycan biosynthesis - Mycobacterium kokjensenii
KEGG pathway mkk00550
Organism: Mycobacterium kokjensenii (Prokaryotes > Bacteria > Actinomycetota > Mycolicibacter)
Projected from a reference pathway through KEGG orthologs, so not all of it need apply to this organism.
Only part of this genome's gene assignments is listed here.
Class: Metabolism > Glycan biosynthesis and metabolism

Peptidoglycan is a macromolecule made of long aminosugar strands cross-linked by short peptides. It forms the cell wall in bacteria surrounding the cytoplasmic membrane. The glycan strands are typically comprised of repeating N-acetylglucosamine (GlcNAc) and N-acetylmuramic acid (MurNAc) disaccharides. Each MurNAc is linked to a peptide of three to five amino acid residues. Disaccharide subunits are first assembled on the cytoplasmic side of the bacterial membrane on a polyisoprenoid anchor (lipid I and II). Polymerization of disaccharide subunits by transglycosylases and cross-linking of glycan strands by transpeptidases occur on the other side of the membrane. Bacterial cell wall biosynthesis inhibitors form a major class of antibiotics.

## Reactions
* UDP-N-acetyl-alpha-D-glucosamine => UDP-N-acetyl-3-(1-carboxyvinyl)-D-glucosamine. Phosphoenolpyruvate + UDP-N-acetyl-alpha-D-glucosamine <=> UDP-N-acetyl-3-(1-carboxyvinyl)-D-glucosamine + Orthophosphate (R00660, EC 2.5.1.7). Catalysed by UDP-N-acetylglucosamine 1-carboxyvinyltransferase: murA (MU0083_001176).
* UDP-N-acetylmuramate => UDP-N-acetylmuramoyl-L-alanine. ATP + UDP-N-acetylmuramate + L-Alanine <=> ADP + Orthophosphate + UDP-N-acetylmuramoyl-L-alanine (R03193, EC 6.3.2.8). Catalysed by UDP-N-acetylmuramate--alanine ligase: murC (MU0083_001580).
* UDP-N-acetylmuramoyl-L-alanine => UDP-N-acetylmuramoyl-L-alanyl-D-glutamate. ATP + UDP-N-acetylmuramoyl-L-alanine + D-Glutamate <=> ADP + Orthophosphate + UDP-N-acetylmuramoyl-L-alanyl-D-glutamate (R02783, EC 6.3.2.9). Catalysed by UDP-N-acetylmuramoylalanine--D-glutamate ligase: murD (MU0083_001577).
* UDP-N-acetylmuramoyl-L-alanyl-gamma-D-glutamyl-L-lysine + D-Alanyl-D-alanine => UDPMurNAc(oyl-L-Ala-D-gamma-Glu-L-Lys-D-Ala-D-Ala). ATP + UDP-N-acetylmuramoyl-L-alanyl-gamma-D-glutamyl-L-lysine + D-Alanyl-D-alanine <=> ADP + Orthophosphate + UDPMurNAc(oyl-L-Ala-D-gamma-Glu-L-Lys-D-Ala-D-Ala) (R04573, EC 6.3.2.10). Catalysed by UDP-N-acetylmuramoyl-tripeptide--D-alanyl-D-alanine ligase: murF (MU0083_001575).
* UDPMurNAc(oyl-L-Ala-D-gamma-Glu-L-Lys-D-Ala-D-Ala) + di-trans,poly-cis-Undecaprenyl phosphate => MurAc(oyl-L-Ala-D-gamma-Glu-L-Lys-D-Ala-D-Ala)-diphospho-undecaprenol. UDPMurNAc(oyl-L-Ala-D-gamma-Glu-L-Lys-D-Ala-D-Ala) + di-trans,poly-cis-Undecaprenyl phosphate <=> UMP + MurAc(oyl-L-Ala-D-gamma-Glu-L-Lys-D-Ala-D-Ala)-diphospho-undecaprenol (R05629, EC 2.7.8.13). Catalysed by phospho-N-acetylmuramoyl-pentapeptide-transferase: mraY (MU0083_001576).
* MurAc(oyl-L-Ala-D-gamma-Glu-L-Lys-D-Ala-D-Ala)-diphospho-undecaprenol => Undecaprenyl-diphospho-N-acetylmuramoyl-(N-acetylglucosamine)-L-alanyl-gamma-D-glutamyl-L-lysyl-D-alanyl-D-alanine. MurAc(oyl-L-Ala-D-gamma-Glu-L-Lys-D-Ala-D-Ala)-diphospho-undecaprenol + UDP-N-acetyl-alpha-D-glucosamine <=> Undecaprenyl-diphospho-N-acetylmuramoyl-(N-acetylglucosamine)-L-alanyl-gamma-D-glutamyl-L-lysyl-D-alanyl-D-alanine + UDP (R05662, EC 2.4.1.227). Catalysed by UDP-N-acetylglucosamine--N-acetylmuramyl-(pentapeptide) pyrophosphoryl-undecaprenol N-acetylglucosamine transferase: murG (MU0083_001579).
* Undecaprenyl-diphospho-N-acetylmuramoyl-(N-acetylglucosamine)-L-alanyl-gamma-D-glutamyl-L-lysyl-D-alanyl-D-alanine => Undecaprenyl-diphospho-N-acetylmuramoyl-(N-acetylglucosamine)-L-alanyl-D-isoglutaminyl-L-lysyl-D-alanyl-D-alanine. ATP + Undecaprenyl-diphospho-N-acetylmuramoyl-(N-acetylglucosamine)-L-alanyl-gamma-D-glutamyl-L-lysyl-D-alanyl-D-alanine + Ammonia <=> ADP + Orthophosphate + Undecaprenyl-diphospho-N-acetylmuramoyl-(N-acetylglucosamine)-L-alanyl-D-isoglutaminyl-L-lysyl-D-alanyl-D-alanine (R05030, EC 6.3.5.13). Catalysed by lipid II isoglutaminyl synthase (glutamine-hydrolysing): MU0083_003627.
* UDP-N-acetylmuramoyl-L-alanyl-gamma-D-glutamyl-meso-2,6-diaminopimelate + D-Alanyl-D-alanine => UDP-N-acetylmuramoyl-L-alanyl-D-glutamyl-6-carboxy-L-lysyl-D-alanyl-D-alanine. ATP + UDP-N-acetylmuramoyl-L-alanyl-gamma-D-glutamyl-meso-2,6-diaminopimelate + D-Alanyl-D-alanine <=> ADP + Orthophosphate + UDP-N-acetylmuramoyl-L-alanyl-D-glutamyl-6-carboxy-L-lysyl-D-alanyl-D-alanine (R04617, EC 6.3.2.10). Catalysed by UDP-N-acetylmuramoyl-tripeptide--D-alanyl-D-alanine ligase: murF.
* UDP-N-acetylmuramoyl-L-alanyl-D-glutamyl-6-carboxy-L-lysyl-D-alanyl-D-alanine + di-trans,poly-cis-Undecaprenyl phosphate => Undecaprenyl-diphospho-N-acetylmuramoyl-L-alanyl-D-glutamyl-meso-2,6-diaminopimeloyl-D-alanyl-D-alanine. UDP-N-acetylmuramoyl-L-alanyl-D-glutamyl-6-carboxy-L-lysyl-D-alanyl-D-alanine + di-trans,poly-cis-Undecaprenyl phosphate <=> UMP + Undecaprenyl-diphospho-N-acetylmuramoyl-L-alanyl-D-glutamyl-meso-2,6-diaminopimeloyl-D-alanyl-D-alanine (R05630, EC 2.7.8.13). Catalysed by phospho-N-acetylmuramoyl-pentapeptide-transferase: mraY.
* Undecaprenyl-diphospho-N-acetylmuramoyl-L-alanyl-D-glutamyl-meso-2,6-diaminopimeloyl-D-alanyl-D-alanine => Undecaprenyl-diphospho-N-acetylmuramoyl-(N-acetylglucosamine)-L-alanyl-D-glutamyl-meso-2,6-diaminopimeloyl-D-alanyl-D-alanine. Undecaprenyl-diphospho-N-acetylmuramoyl-L-alanyl-D-glutamyl-meso-2,6-diaminopimeloyl-D-alanyl-D-alanine + UDP-N-acetyl-alpha-D-glucosamine <=> Undecaprenyl-diphospho-N-acetylmuramoyl-(N-acetylglucosamine)-L-alanyl-D-glutamyl-meso-2,6-diaminopimeloyl-D-alanyl-D-alanine + UDP (R05032, EC 2.4.1.227). Catalysed by UDP-N-acetylglucosamine--N-acetylmuramyl-(pentapeptide) pyrophosphoryl-undecaprenol N-acetylglucosamine transferase: murG.
* D-Alanine <=> D-Alanyl-D-alanine. ATP + 2 D-Alanine <=> ADP + Orthophosphate + D-Alanyl-D-alanine (R01150, EC 6.3.2.4). Catalysed by D-alanine-D-alanine ligase: MU0083_002501.

## Other genes on the map
* ftsW (MU0083_001578): putative lipid II flippase FtsW [K03588; EC 2.4.99.28]
* pbpA (MU0083_000018): penicillin-binding protein A [K05364]
